Polypeptide chain elongation in Ligilactobacillus araffinosus DSM 20653

Class: Protein biosynthesis. Proteins placed by automatic annotation (unreviewed entries).

Other members. Genes: efp (FC64_GL001060, A0A0R1ZIS4)
